Organism: Candidatus Methanobinarius endosymbioticus. Proteins placed by automatic annotation (unreviewed entries).

Other members. Genes: ALNOE001_11390 (A0A366MBS7)

Pathway: siroheme biosynthesis (porphyrin-containing compound metabolism) in Candidatus Methanobinarius endosymbioticus.
